# Ubiquinone and other terpenoid-quinone biosynthesis - Staphylococcus chromogenes
KEGG pathway schr00130
Organism: Staphylococcus chromogenes (Prokaryotes > Bacteria > Bacilli > Staphylococcus)
Derived from the reference map by orthology, which does not show that the pathway is active here.
Class: Metabolism > Metabolism of cofactors and vitamins

Ubiquinone (UQ), also called coenzyme Q, and plastoquinone (PQ) are electron carriers in oxidative phosphorylation and photosynthesis, respectively. The quinoid nucleus of ubiquinone is derived from the shikimate pathway; 4-hydroxybenzoate is directly formed from chorismate in bacteria, while it can be formed from either chorismate or tyrosine in yeast. The following biosynthesis of terpenoid moiety involves reactions of prenylation, decarboxylation, and three hydroxylations alternating with three methylations. The order of these reactions are somewhat different between bacteria and yeast. Phylloquinone (vitamin K1), menaquinone (vitamin K2), and tocopherol (vitamin E) are fat-soluble vitamins. Phylloquinone is a compound present in all photosynthetic plants serving as a cofactor for photosystem I-mediated electron transport. Menaquinone is an obligatory component of the electron-transfer pathway in bacteria.

Menaquinone biosynthesis, chorismate (+ polyprenyl-PP) => menaquinol (module M00116, partly present):
1. Chorismate <=> Isochorismate (R01717, EC 5.4.4.2). Catalysed by menaquinone-specific isochorismate synthase: DWB92_08615.
2. Isochorismate => 2-Succinyl-5-enolpyruvyl-6-hydroxy-3-cyclohexene-1-carboxylate. Reaction R08165. No gene is listed for this step.
3. 2-Succinyl-5-enolpyruvyl-6-hydroxy-3-cyclohexene-1-carboxylate => (1R,6R)-6-Hydroxy-2-succinylcyclohexa-2,4-diene-1-carboxylate. 2-Succinyl-5-enolpyruvyl-6-hydroxy-3-cyclohexene-1-carboxylate <=> (1R,6R)-6-Hydroxy-2-succinylcyclohexa-2,4-diene-1-carboxylate + Pyruvate (R08166, EC 4.2.99.20). Catalysed by 2-succinyl-6-hydroxy-2,4-cyclohexadiene-1-carboxylate synthase: menH (DWB92_08605).
4. (1R,6R)-6-Hydroxy-2-succinylcyclohexa-2,4-diene-1-carboxylate => 2-Succinylbenzoate. 2-Succinylbenzoate + H2O <=> (1R,6R)-6-Hydroxy-2-succinylcyclohexa-2,4-diene-1-carboxylate (R04031, EC 4.2.1.113). Catalysed by o-succinylbenzoate synthase: menC (DWB92_05225).
5. 2-Succinylbenzoate => 2-Succinylbenzoyl-CoA. ATP + 2-Succinylbenzoate + CoA <=> AMP + Diphosphate + 2-Succinylbenzoyl-CoA (R04030, EC 6.2.1.26). Catalysed by o-succinylbenzoate---CoA ligase: menE (DWB92_05220).
6. 2-Succinylbenzoyl-CoA <=> 1,4-Dihydroxy-2-naphthoyl-CoA. 2-Succinylbenzoyl-CoA <=> 1,4-Dihydroxy-2-naphthoyl-CoA + H2O (R07263, EC 4.1.3.36). Catalysed by naphthoate synthase: DWB92_08600.
7. 1,4-Dihydroxy-2-naphthoyl-CoA => 1,4-Dihydroxy-2-naphthoate. 1,4-Dihydroxy-2-naphthoyl-CoA + H2O <=> 1,4-Dihydroxy-2-naphthoate + CoA (R07262, EC 3.1.2.28). Catalysed by 1,4-dihydroxy-2-naphthoyl-CoA hydrolase: DWB92_09320.
8. 1,4-Dihydroxy-2-naphthoate + all-trans-Polyprenyl diphosphate => Demethylmenaquinol. Reaction R10757. No gene is listed for this step.
9. Demethylmenaquinol => Menaquinol. Demethylmenaquinol + S-Adenosyl-L-methionine <=> Menaquinol + S-Adenosyl-L-homocysteine (R09736, EC 2.1.1.163). Catalysed by demethylmenaquinone methyltransferase / 2-methoxy-6-polyprenyl-1,4-benzoquinol methylase: DWB92_06685.

Further reactions:
  2-Methoxy-6-all-trans-polyprenyl-1,4-benzoquinol => 5-Methoxy-2-methyl-3-(all-trans-polyprenyl)benzene-1,4-diol. S-Adenosyl-L-methionine + 2-Methoxy-6-all-trans-polyprenyl-1,4-benzoquinol <=> S-Adenosyl-L-homocysteine + 5-Methoxy-2-methyl-3-(all-trans-polyprenyl)benzene-1,4-diol (R09737, EC 2.1.1.201). Catalysed by demethylmenaquinone methyltransferase / 2-methoxy-6-polyprenyl-1,4-benzoquinol methylase: DWB92_06685.
  2-Polyprenyl-6-methoxy-1,4-benzoquinone + S-Adenosyl-L-methionine <=> 2-Polyprenyl-3-methyl-6-methoxy-1,4-benzoquinone + S-Adenosyl-L-homocysteine (R08774). Catalysed by demethylmenaquinone methyltransferase / 2-methoxy-6-polyprenyl-1,4-benzoquinol methylase: DWB92_06685.
